Nitrogen metabolism - Qipengyuania aurantiaca
KEGG pathway qar00910
Organism: Qipengyuania aurantiaca (Prokaryotes > Bacteria > Alphaproteobacteria > Qipengyuania)
Genes are placed on KEGG's reference pathway by orthology. The organism may not use every step.
Only part of this genome's gene assignments is listed here.
Class: Metabolism > Energy metabolism

Reactions
* Ammonia => L-Glutamine. ATP + L-Glutamate + Ammonia <=> ADP + Orthophosphate + L-Glutamine (R00253, EC 6.3.1.2). Catalysed by glutamine synthetase: glnA (K3148_01755).
* L-Glutamate <=> Ammonia. L-Glutamate + NAD+ + H2O <=> 2-Oxoglutarate + Ammonia + NADH + H+ (R00243, EC 1.4.1.2). Catalysed by glutamate dehydrogenase: K3148_05890.
* L-Glutamate <=> Ammonia. L-Glutamate + NADP+ + H2O <=> 2-Oxoglutarate + Ammonia + NADPH + H+ (R00248, EC 1.4.1.13, 1.4.1.4). Catalysed by glutamate dehydrogenase (NADP+): gdhA (K3148_11280); glutamate synthase (NADPH) large chain: gltB (K3148_06100); glutamate synthase (NADPH) small chain: K3148_06095.
* L-Glutamine => L-Glutamate. 2 L-Glutamate + NADP+ <=> L-Glutamine + 2-Oxoglutarate + NADPH + H+ (R00114, EC 1.4.1.13). Catalysed by glutamate synthase (NADPH) large chain: gltB; glutamate synthase (NADPH) small chain: K3148_06095.
* CO2 => HCO3-. HCO3- + H+ <=> CO2 + H2O (R10092, EC 4.2.1.1). Catalysed by carbonic anhydrase: K3148_12435.
* 2-Nitropropane => Nitrite. Ethylnitronate + Oxygen + Reduced FMN <=> Acetaldehyde + Nitrite + FMN + H2O (R00025, EC 1.13.12.16). Catalysed by nitronate monooxygenase: K3148_13775.
* Nitrile => Ammonia. Nitrile + 2 H2O <=> Carboxylate + Ammonia (R00540, EC 3.5.5.1). Catalysed by nitrilase: K3148_13440.
